PlantSEED subsystem: Riboflavin, FMN and FAD biosynthesis

Organism: Gossypium raimondii. PlantSEED functional roles with their genes and reactions; genes were assigned by protein similarity to curated Arabidopsis enzymes.

GTP cyclohydrolase II (EC 3.5.4.25)
  genes: Gorai.005G223700.1, Gorai.011G111400.1, Gorai.012G143000.1, Gorai.003G136900.1
  3 H2O + GTP => PPi + Formate + 2 H+ + 2,5-Diamino-6-(5'-phosphoribosylamino)-4-pyrimidineone
Diaminohydroxyphosphoribosylaminopyrimidine deaminase (EC 3.5.4.26)
  genes: Gorai.004G042100.1, Gorai.004G263000.1
  H2O + H+ + 2,5-Diamino-6-(5'-phosphoribosylamino)-4-pyrimidineone => NH3 + 5-Amino-6--5-phosphoribosylaminouracil
5-amino-6-(5-phosphoribosylamino)uracil reductase (EC 1.1.1.193)
  genes: Gorai.004G042100.1, Gorai.004G263000.1
  NADP + 5-Amino-6--5-phosphoribitylaminouracil <=> NADPH + H+ + 5-Amino-6--5-phosphoribosylaminouracil
6,7-dimethyl-8-ribityllumazine synthase (EC 2.5.1.78)
  genes: Gorai.012G171900.1, Gorai.007G012700.1
  4--1-D-Ribitylamino-5-aminouracil + 3-4-dihydroxy-2-butanone4-phosphate => 2 H2O + Phosphate + 6-7-Dimethyl-8--1-D-ribityllumazine
Riboflavin synthase eubacterial/eukaryotic (EC 2.5.1.9)
  genes: Gorai.006G143100.1
  2 6-7-Dimethyl-8--1-D-ribityllumazine => Riboflavin + 4--1-D-Ribitylamino-5-aminouracil
Riboflavin kinase (EC 2.7.1.26)
  genes: Gorai.009G173700.1
  ATP + Riboflavin <=> ADP + FMN + H+
FMN adenylyltransferase (EC 2.7.7.2)
  genes: Gorai.012G135400.1
  ATP + FMN + H+ <=> PPi + FAD
FMN adenylyltransferase, type 2 eukaryotic (EC 2.7.7.2)
  genes: Gorai.009G414300.1
  ATP + FMN + H+ <=> PPi + FAD
FAD pyrophosphatase (EC 3.6.1.18)
  genes: Gorai.006G143000.1
  H2O + FAD => AMP + FMN + 2 H+
FMN hydrolase, high substrate specificity (EC 3.1.3.-)
  genes: Gorai.003G050700.1
  H2O + FMN => Phosphate + Riboflavin
3,4-dihydroxy-2-butanone 4-phosphate synthase (EC 4.1.99.12)
  genes: Gorai.005G223700.1, Gorai.011G111400.1, Gorai.012G143000.1, Gorai.003G136900.1
  D-Ribulose5-phosphate => Formate + H+ + 3-4-dihydroxy-2-butanone4-phosphate

Class: Cofactors

MetaCyc pathways covered: flavin biosynthesis I (bacteria and plants)